Benzoate degradation - Alteracholeplasma palmae
KEGG pathway apal00362
Organism: Alteracholeplasma palmae (Prokaryotes > Bacteria > Mycoplasmatota > Acholeplasma)
Derived from the reference map by orthology, which does not show that the pathway is active here.
Class: Metabolism > Xenobiotics biodegradation and metabolism

Reactions
- Catechol => 2-Hydroxymuconate semialdehyde. Catechol + Oxygen <=> 2-Hydroxymuconate semialdehyde (R00816, EC 1.13.11.2). Catalysed by catechol 2,3-dioxygenase: BN85412800.
- Acetoacetyl-CoA => Acetyl-CoA. 2 Acetyl-CoA <=> CoA + Acetoacetyl-CoA (R00238, EC 2.3.1.9). Catalysed by acetyl-CoA C-acetyltransferase: atoB (BN85412020).
- 3-Sulfocatechol => 2-Hydroxymuconate. 3-Sulfocatechol + Oxygen + H2O <=> 2-Hydroxymuconate + Sulfite (R07795, EC 1.13.11.2). Catalysed by catechol 2,3-dioxygenase: BN85412800.
